Organism: Rattus norvegicus (translated from human by orthology)
Evidence: text mining, prediction, high-throughput screens or automatic expansion of pathway diagrams; not curated as such by hand

Text-mined or predicted regulation:
Transcription factors without a cited paper, each regulates transcription of [this gene product]: A0A8I5ZMQ8, Egr1, Esr1, Fos, Foxa1, Foxp1, Tfap2c [PAZAR, DoRothEA confidence D]

Target: A6I6D0
Identifier: A6I6D0